GDP-L-fucose biosynthesis via de novo pathway in Rhadina sibilatrix

Class: Nucleotide-sugar biosynthesis. Proteins placed by automatic annotation (unreviewed entries).

Sub-pathway: GDP-L-fucose from GDP-alpha-D-mannose
Step 1 of 2: GDP-mannose 4,6-dehydratase (EC 4.2.1.47). Genes: Gmds (RHASIB_R03351, A0A7L2MPH3)
  GDP-alpha-D-mannose = GDP-4-dehydro-alpha-D-rhamnose + H2O [RHEA:23820]
Step 2 of 2: GDP-L-fucose synthase (EC 1.1.1.271). Genes: Tsta3 (RHASIB_R08170, A0A7L2N471)
  GDP-beta-L-fucose + NADP(+) = GDP-4-dehydro-alpha-D-rhamnose + NADPH + H(+) [RHEA:18885]
